Organism: Punica granatum
Source: MapMan bin assignment (PLAZA 5.0)

Genes assigned to this bin (2):
- PGR142G1255
- PGR044G2384

MapMan bin: Vesicle trafficking > post-Golgi trafficking > clathrin coated vesicle (CCV) machinery > clathrin triskelion structure > heavy chain
Identifier: 22.3.1.1.1
Parent bin: Vesicle trafficking > post-Golgi trafficking > clathrin coated vesicle (CCV) machinery > clathrin triskelion structure
